(R)-pantothenate biosynthesis in Acidocella aromatica

Class: Cofactor biosynthesis. Proteins placed by automatic annotation (unreviewed entries).

Sub-pathway: (R)-pantoate from 3-methyl-2-oxobutanoate
Step 1 of 2: 3-methyl-2-oxobutanoate hydroxymethyltransferase (EC 2.1.2.11). Genes: panB (HNP71_000877, A0A840VK65)
  (6R)-5,10-methylene-5,6,7,8-tetrahydrofolate + 3-methyl-2-oxobutanoate + H2O = 2-dehydropantoate + (6S)-5,6,7,8-tetrahydrofolate [RHEA:11824]
Step 2 of 2: 2-dehydropantoate 2-reductase (EC 1.1.1.169). Genes: HNP71_000773 (A0A840VH58), HNP71_001548 (A0A840VM83)
  (R)-pantoate + NADP(+) = 2-dehydropantoate + NADPH + H(+) [RHEA:16233]

Sub-pathway: (R)-pantothenate from (R)-pantoate and beta-alanine
Step 1 of 1: pantoate--beta-alanine ligase (AMP-forming) (EC 6.3.2.1). Genes: panC (HNP71_000531, A0A840V993)
  (R)-pantoate + beta-alanine + ATP = (R)-pantothenate + AMP + diphosphate + H(+) [RHEA:10912]
